D-alanine biosynthesis in Geoalkalibacter subterraneus

Class: Amino-acid biosynthesis. Proteins placed by automatic annotation (unreviewed entries).

Sub-pathway: D-alanine from L-alanine
Step 1 of 1: alanine racemase (EC 5.1.1.1). Genes: GSUB_13230 (A0A0B5FIZ0)
  L-alanine = D-alanine [RHEA:20249]
